Phosphatidylethanolamine biosynthesis in Paraburkholderia sartisoli

Class: Phospholipid metabolism. Proteins placed by automatic annotation (unreviewed entries).

Sub-pathway: phosphatidylethanolamine from CDP-diacylglycerol
Step 2 of 2: phosphatidylserine decarboxylase (EC 4.1.1.65). Genes: psd (SAMN05192564_10249, A0A1H4C014)
  a 1,2-diacyl-sn-glycero-3-phospho-L-serine + H(+) = a 1,2-diacyl-sn-glycero-3-phosphoethanolamine + CO2 [RHEA:20828]
